Hydrogen sulfide biosynthesis in Mucor lusitanicus CBS 277.49

Class: Sulfur metabolism. Proteins placed by automatic annotation (unreviewed entries).

Sub-pathway: sulfite from sulfate
Step 1 of 3: sulfate adenylyltransferase (EC 2.7.7.4); adenylyl-sulfate kinase (EC 2.7.1.25). Genes: MET3 (MUCCIDRAFT_104093, A0A168Q662)
  sulfate + ATP + H(+) = adenosine 5'-phosphosulfate + diphosphate [RHEA:18133]
  adenosine 5'-phosphosulfate + ATP = 3'-phosphoadenylyl sulfate + ADP + H(+) [RHEA:24152]
Step 2 of 3: adenylyl-sulfate kinase (EC 2.7.1.25). Genes: MUCCIDRAFT_179363 (A0A162T5A6)
  adenosine 5'-phosphosulfate + ATP = 3'-phosphoadenylyl sulfate + ADP + H(+) [RHEA:24152]
